Organism: Nitratireductor basaltis. Proteins placed by automatic annotation (unreviewed entries).

Sub-pathway: pyridoxal 5'-phosphate from pyridoxine 5'-phosphate
Step 1 of 1: pyridoxal 5'-phosphate synthase (EC 1.4.3.5). Genes: pdxH (EL18_01815, A0A084UCT9)
  pyridoxine 5'-phosphate + O2 = pyridoxal 5'-phosphate + H2O2 [RHEA:15149]
  pyridoxamine 5'-phosphate + O2 + H2O = pyridoxal 5'-phosphate + H2O2 + NH4(+) [RHEA:15817]

Pathway: pyridoxal 5'-phosphate salvage (cofactor metabolism) in Nitratireductor basaltis.
